Organism: Danio rerio

Ligands in cell-cell communication lists:
1. efnb2a (Ephrin-B2a): listed by ConnectomeDB2025; inferred from the human pair; PMID 15745950

Receptor: grm1b